IMP biosynthesis via salvage pathway in Clostridium bovifaecis

Class: Purine metabolism. Proteins placed by automatic annotation (unreviewed entries).

Sub-pathway: IMP from hypoxanthine
Step 1 of 1: hypoxanthine phosphoribosyltransferase (EC 2.4.2.8). Genes: hpt (GOM49_07830, A0A6I6F3Q6)
  IMP + diphosphate = hypoxanthine + 5-phospho-alpha-D-ribose 1-diphosphate [RHEA:17973]
  GMP + diphosphate = guanine + 5-phospho-alpha-D-ribose 1-diphosphate [RHEA:25424]
Step 1 of 1: hypoxanthine phosphoribosyltransferase (EC 2.4.2.8). Genes: hpt (GOM49_16950, A0A6I6EX17)
  GMP + diphosphate = guanine + 5-phospho-alpha-D-ribose 1-diphosphate [RHEA:25424]
  IMP + diphosphate = hypoxanthine + 5-phospho-alpha-D-ribose 1-diphosphate [RHEA:17973]
